NSMCE2: predicted functional interactions
Reactome functional interaction network. Organism: Homo sapiens.

- NSMCE2 has a predicted functional interaction (classifier score) with CUL3 (0.89), PDS5A (0.92), PDS5B (0.89).